Organism: Marilutibacter maris. Proteins placed by automatic annotation (unreviewed entries).

Sub-pathway: AMP from ADP
Step 1 of 1: adenylate kinase (EC 2.7.4.3). Genes: adk (C9I47_2760, A0A2U9T796)
  AMP + ATP = 2 ADP [RHEA:12973]

Sub-pathway: AMP from adenine
Step 1 of 1: adenine phosphoribosyltransferase (EC 2.4.2.7). Genes: apt (C9I47_2433, A0A2U9T6D6)
  AMP + diphosphate = 5-phospho-alpha-D-ribose 1-diphosphate + adenine [RHEA:16609]

Pathway: AMP biosynthesis via salvage pathway (purine metabolism) in Marilutibacter maris.
